UMP biosynthesis via de novo pathway in Blastopirellula retiformator

Class: Pyrimidine metabolism. Proteins placed by automatic annotation (unreviewed entries).

Sub-pathway: (S)-dihydroorotate from bicarbonate
Step 1 of 3: carbamoyl-phosphate synthase (glutamine-hydrolyzing) (EC 6.3.5.5); glutaminase (EC 3.5.1.2). Genes: carA (Enr8_50000, A0A5C5USX3)
  hydrogencarbonate + L-glutamine + 2 ATP + H2O = carbamoyl phosphate + L-glutamate + 2 ADP + phosphate + 2 H(+) [RHEA:18633]
  L-glutamine + H2O = L-glutamate + NH4(+) [RHEA:15889]
Step 1 of 3: carbamoyl-phosphate synthase (glutamine-hydrolyzing) (EC 6.3.5.5); carbamoyl-phosphate synthase (ammonia) (EC 6.3.4.16). Genes: carB (Enr8_02580, A0A5C5VL56)
  hydrogencarbonate + L-glutamine + 2 ATP + H2O = carbamoyl phosphate + L-glutamate + 2 ADP + phosphate + 2 H(+) [RHEA:18633]
  hydrogencarbonate + NH4(+) + 2 ATP = carbamoyl phosphate + 2 ADP + phosphate + 2 H(+) [RHEA:18029]
Step 2 of 3: aspartate carbamoyltransferase (EC 2.1.3.2). Genes: pyrB (Enr8_11680, A0A5C5VP27)
  carbamoyl phosphate + L-aspartate = N-carbamoyl-L-aspartate + phosphate + H(+) [RHEA:20013]

Sub-pathway: UMP from orotate
Step 1 of 2: orotate phosphoribosyltransferase (EC 2.4.2.10). Genes: pyrE (Enr8_07970, A0A5C5VN20)
  orotidine 5'-phosphate + diphosphate = orotate + 5-phospho-alpha-D-ribose 1-diphosphate [RHEA:10380]
Step 2 of 2: orotidine-5'-phosphate decarboxylase (EC 4.1.1.23). Genes: pyrF (Enr8_50650, A0A5C5USB6)
  orotidine 5'-phosphate + H(+) = UMP + CO2 [RHEA:11596]

Not placed at a step:
Member. Genes: pyrD (Enr8_48890, A0A5C5UTI1)
  (S)-dihydroorotate + A = orotate + AH2 [RHEA:18073]
